L-proline biosynthesis in Deinococcus gobiensis I-0

Class: Amino-acid biosynthesis. Proteins placed by automatic annotation (unreviewed entries).

Sub-pathway: L-glutamate 5-semialdehyde from L-glutamate
Step 1 of 2: glutamate 5-kinase (EC 2.7.2.11). Genes: proB (DGo_CA1770, H8GWE7)
  L-glutamate + ATP = L-glutamyl 5-phosphate + ADP [RHEA:14877]
Step 2 of 2: glutamate-5-semialdehyde dehydrogenase (EC 1.2.1.41). Genes: proA (DGo_CA1769, H8GWE6)
  L-glutamate 5-semialdehyde + phosphate + NADP(+) = L-glutamyl 5-phosphate + NADPH + H(+) [RHEA:19541]

Sub-pathway: L-proline from L-glutamate 5-semialdehyde
Step 1 of 1: pyrroline-5-carboxylate reductase (EC 1.5.1.2). Genes: proC (DGo_CA1863, H8GWY4)
  L-proline + NADP(+) = (S)-1-pyrroline-5-carboxylate + NADPH + 2 H(+) [RHEA:14109]
  L-proline + NAD(+) = (S)-1-pyrroline-5-carboxylate + NADH + 2 H(+) [RHEA:14105]
